Unassigned in Eggerthella lenta MR1n12
Subsystem of AGORA2 Eggerthella lenta MR1n12, a genome-scale metabolic model of Eggerthella lenta MR1n12, version 2.01. It holds 5 reactions and 8 genes.

1. Propanoate:CoA ligase (AMP-forming) irreversible
   ATP + proton + Propionate → Propinol adenylate + Diphosphate  (cytosol)
   Genes: Eggerthella_lenta_MR1n12.CDS.1519_CDS or Eggerthella_lenta_MR1n12.CDS.98_CDS or Eggerthella_lenta_MR1n12.CDS.1519 or Eggerthella_lenta_MR1n12.CDS.98

2. Propinol Adenylate:Coa Ligase (AMP-Forming) Ec:6.2.1.17 Ec:6.2.1.1
   Propinol adenylate + Coenzyme A ⇌ AMP + proton + Propanoyl-CoA  (cytosol)
   Genes: Eggerthella_lenta_MR1n12.CDS.98 or Eggerthella_lenta_MR1n12.CDS.98_CDS or Eggerthella_lenta_MR1n12.CDS.1519 or Eggerthella_lenta_MR1n12.CDS.1519_CDS

3. ATP:(R)-Glycerate 3-Phosphotransferase Ec:2.7.1.31
   ATP + D-glycerate → 3-Phospho-D-glycerate + ADP + proton  (cytosol)
   Genes: Eggerthella_lenta_MR1n12.CDS.412_CDS or Eggerthella_lenta_MR1n12.CDS.412

4. Isocitrate:NADP+ Oxidoreductase (Decarboxylating) Ec:1.1.1.42
   Isocitrate + Nicotinamide adenine dinucleotide phosphate ⇌ oxalatosuccinate(3-) + proton + Nicotinamide adenine dinucleotide phosphate - reduced  (cytosol)
   Genes: Eggerthella_lenta_MR1n12.CDS.322_CDS or Eggerthella_lenta_MR1n12.CDS.322

5. Oxalosuccinate:NADP+ Oxidoreductase (Decarboxylating) Ec:1.1.1.42
   oxalatosuccinate(3-) + proton → 2-Oxoglutarate + Carbon dioxide  (cytosol)
   Genes: Eggerthella_lenta_MR1n12.CDS.322_CDS or Eggerthella_lenta_MR1n12.CDS.322

Genes: Eggerthella_lenta_MR1n12.CDS.322_CDS, Eggerthella_lenta_MR1n12.CDS.322, Eggerthella_lenta_MR1n12.CDS.98, Eggerthella_lenta_MR1n12.CDS.98_CDS, Eggerthella_lenta_MR1n12.CDS.1519, Eggerthella_lenta_MR1n12.CDS.1519_CDS, Eggerthella_lenta_MR1n12.CDS.412_CDS, Eggerthella_lenta_MR1n12.CDS.412